Nucleotide-sugar metabolism in Enterococcus hermanniensis

Class: Carbohydrate metabolism. Proteins placed by automatic annotation (unreviewed entries).

Member: UTP--glucose-1-phosphate uridylyltransferase (EC 2.7.7.9). Genes: RV04_GL001640 (A0A1L8TP80), RV04_GL000321 (A0A1L8TSQ9)
  alpha-D-glucose 1-phosphate + UTP + H(+) = UDP-alpha-D-glucose + diphosphate [RHEA:19889]
